EMBL GEMs Azotobacter vinelandii CA: Histidine metabolism
Organism: Azotobacter vinelandii CA
16 reactions and 19 genes.
The model file names no subsystems; reactions are grouped by the subsystem or pathway that their identifiers have in BiGG, VMH, KEGG or MetaCyc, so a group may be only a fragment of its pathway.

1. Allantoate amidinohydrolase  reversible, EC 3.5.3.4
   Allantoate + H2O ⇌ (-)-Ureidoglycolate + Urea  (cytosol)
   Genes: alc [WP_041807139_1]

2. Phosphoribosylpyrophosphate synthetase, EC 2.7.6.1
   ATP + Alpha-D-Ribose 5-phosphate ⇌ AMP + H+ + 5-Phospho-alpha-D-ribose 1-diphosphate  (cytosol)
   Genes: ACZ5DL_RS04130 [WP_012702657_1] or ACZ5DL_RS01850 [WP_012703092_1]

3. ATP phosphoribosyltransferase, EC 2.4.2.17
   ATP + 5-Phospho-alpha-D-ribose 1-diphosphate → Diphosphate + 1-(5-Phosphoribosyl)-ATP  (cytosol)
   Genes: hisG [WP_012699938_1]

4. Phosphoribosyl-ATP pyrophosphatase, EC 3.6.1.31
   H2O + 1-(5-Phosphoribosyl)-ATP → H+ + Diphosphate + 1-(5-Phosphoribosyl)-AMP  (cytosol)
   Genes: ACZ5DL_RS02255 [WP_012703026_1]

5. Phosphoribosyl-AMP cyclohydrolase, EC 3.5.4.19
   H2O + 1-(5-Phosphoribosyl)-AMP → 1-(5-Phosphoribosyl)-5-[(5-phosphoribosylamino)methylideneamino]imidazole-4-carboxamide  (cytosol)
   Genes: hisI [WP_012703025_1]

6. 1-(5-phosphoribosyl)-5-[(5-phosphoribosylamino)methylideneamino)imidazole-4-carboxamide isomerase, EC 5.3.1.16
   1-(5-Phosphoribosyl)-5-[(5-phosphoribosylamino)methylideneamino]imidazole-4-carboxamide ⇌ 5-[(5-phospho-1-deoxyribulos-1-ylamino)methylideneamino]-1-(5-phosphoribosyl)imidazole-4-carboxamide  (cytosol)
   Genes: hisA [WP_012699145_1]

7. Imidazole-glycerol-3-phosphate synthase, EC 4.1.3.-
   L-Glutamine + 5-[(5-phospho-1-deoxyribulos-1-ylamino)methylideneamino]-1-(5-phosphoribosyl)imidazole-4-carboxamide → 5-Amino-1-(5-Phospho-D-ribosyl)imidazole-4-carboxamide + D-erythro-1-(Imidazol-4-yl)glycerol 3-phosphate + L-Glutamate + H+  (cytosol)
   Genes: hisH [WP_012699143_1] and hisF [WP_012699146_1]

8. Imidazoleglycerol-phosphate dehydratase, EC 4.2.1.19
   D-erythro-1-(Imidazol-4-yl)glycerol 3-phosphate → H2O + 3-(Imidazol-4-yl)-2-oxopropyl phosphate  (cytosol)
   Genes: hisB [WP_012699142_1]

9. Histidinol-phosphate transaminase, EC 2.6.1.9
   L-Glutamate + 3-(Imidazol-4-yl)-2-oxopropyl phosphate → 2-Oxoglutarate + L-Histidinol phosphate  (cytosol)
   Genes: hisC [WP_012699940_1]

10. Histidinol-phosphatase, EC 3.1.3.15
   H2O + L-Histidinol phosphate → L-Histidinol + Phosphate  (cytosol)
   Genes: gmhB [WP_012698705_1]

11. Histidinol dehydrogenase, EC 1.1.1.23
   H2O + L-Histidinol + 2 NAD+ → 3 H+ + L-Histidine + 2 NADH  (cytosol)
   Genes: hisD [WP_012699939_1]

12. Histidase r, EC 4.3.1.3
   L-Histidine → Ammonium + Urocanate  (cytosol)
   Genes: hutH [WP_012701196_1]

13. Urocanase, EC 4.2.1.49
   H2O + Urocanate → 4-Imidazolone-5-propanoate  (cytosol)
   Genes: hutU [WP_012701185_1]

14. Imidazolonepropionase, EC 3.5.2.7
   H2O + 4-Imidazolone-5-propanoate → H+ + N-Formimidoyl-L-glutamate  (cytosol)
   Genes: ACZ5DL_RS18425 [WP_012699772_1] or hutI [WP_012701183_1]

15. FORGLUIH, EC 3.5.3.13
   2 H+ + H2O + N-Formimidoyl-L-glutamate → Ammonia + N-Formyl-L-glutamate  (cytosol)
   Genes: ACZ5DL_RS11360 [WP_012701197_1]

16. N-Formyl-L-glutamate amidohydrolase, EC 3.5.1.68
   H2O + N-Formyl-L-glutamate → Formate + L-Glutamate + 2 H+  (cytosol)
   Genes: hutG [WP_012701182_1]